# Carbon fixation in photosynthetic organisms - Candidatus Paracaedimonas acanthamoebae
KEGG pathway caq00710
Organism: Candidatus Paracaedimonas acanthamoebae (Prokaryotes > Bacteria > Alphaproteobacteria > Paracaedimonas)
The steps and any description are KEGG's general ones. This genome's genes are matched to them by orthology.
Class: Metabolism > Energy metabolism

Reductive pentose phosphate cycle (Calvin cycle) (module M00165, partly present)
1) CO2 + D-Ribulose 1,5-bisphosphate => 3-Phospho-D-glycerate. Reaction R00024. No gene is listed for this step.
2) 3-Phospho-D-glycerate => 3-Phospho-D-glyceroyl phosphate. ATP + 3-Phospho-D-glycerate <=> ADP + 3-Phospho-D-glyceroyl phosphate (R01512, EC 2.7.2.3). Catalysed by phosphoglycerate kinase: pgk (IM40_07085).
3) 3-Phospho-D-glyceroyl phosphate => D-Glyceraldehyde 3-phosphate. D-Glyceraldehyde 3-phosphate + Orthophosphate + NAD+ <=> 3-Phospho-D-glyceroyl phosphate + NADH + H+ (R01061, EC 1.2.1.12). Catalysed by glyceraldehyde 3-phosphate dehydrogenase (phosphorylating): gapA (IM40_04280).
4) D-Glyceraldehyde 3-phosphate <=> Glycerone phosphate (R01015, EC 5.3.1.1). Catalysed by triosephosphate isomerase (TIM): IM40_03130.
5) D-Glyceraldehyde 3-phosphate + Glycerone phosphate => D-Fructose 1,6-bisphosphate. D-Fructose 1,6-bisphosphate <=> Glycerone phosphate + D-Glyceraldehyde 3-phosphate (R01068, EC 4.1.2.13). Catalysed by fructose-bisphosphate aldolase, class I: IM40_00450.
6) D-Fructose 1,6-bisphosphate => D-Fructose 6-phosphate. Reaction R00762. No gene is listed for this step.
7) D-Fructose 6-phosphate + D-Glyceraldehyde 3-phosphate <=> D-Erythrose 4-phosphate + D-Xylulose 5-phosphate (R01067, EC 2.2.1.1). Catalysed by transketolase: IM40_04285.
8) D-Erythrose 4-phosphate + Glycerone phosphate => Sedoheptulose 1,7-bisphosphate. Sedoheptulose 1,7-bisphosphate <=> Glycerone phosphate + D-Erythrose 4-phosphate (R01829, EC 4.1.2.13). Catalysed by fructose-bisphosphate aldolase, class I: IM40_00450.
9) From the product of step 7: D-Erythrose 4-phosphate + D-Fructose 6-phosphate => Sedoheptulose 7-phosphate + D-Glyceraldehyde 3-phosphate. Sedoheptulose 7-phosphate + D-Glyceraldehyde 3-phosphate <=> D-Erythrose 4-phosphate + D-Fructose 6-phosphate (R08575, EC 2.2.1.2). Catalysed by transaldolase: IM40_05400.
10) From the product of step 8: Sedoheptulose 1,7-bisphosphate => Sedoheptulose 7-phosphate. Reaction R01845. No gene is listed for this step.
11) Sedoheptulose 7-phosphate + D-Glyceraldehyde 3-phosphate <=> D-Ribose 5-phosphate + D-Xylulose 5-phosphate (R01641, EC 2.2.1.1). Catalysed by transketolase: IM40_04285.
12) D-Ribose 5-phosphate <=> D-Ribulose 5-phosphate (R01056, EC 5.3.1.6). Catalysed by ribose 5-phosphate isomerase B: IM40_06585.
13) From the product of step 11: D-Xylulose 5-phosphate => D-Ribulose 5-phosphate. D-Ribulose 5-phosphate <=> D-Xylulose 5-phosphate (R01529, EC 5.1.3.1). Catalysed by ribulose-phosphate 3-epimerase: IM40_08640.
14) D-Ribulose 5-phosphate => D-Ribulose 1,5-bisphosphate. Reaction R01523. No gene is listed for this step.

Further reactions
Oxaloacetate => (S)-Malate. (S)-Malate + NAD+ <=> Oxaloacetate + NADH + H+ (R00342, EC 1.1.1.37). Catalysed by malate dehydrogenase: IM40_07240.
(S)-Malate <=> Pyruvate + CO2. (S)-Malate + NADP+ <=> Pyruvate + CO2 + NADPH + H+ (R00216, EC 1.1.1.40). Catalysed by malate dehydrogenase (oxaloacetate-decarboxylating)(NADP+): IM40_05750.
